Cholesterol biosynthesis in Malurus elegans

Class: Steroid biosynthesis. Proteins placed by automatic annotation (unreviewed entries).

Member: diphosphomevalonate decarboxylase (EC 4.1.1.33). Genes: Mvd (MALELE_R08427, A0A7K6GGR8)
  (R)-5-diphosphomevalonate + ATP = isopentenyl diphosphate + ADP + CO2 + phosphate [RHEA:23732]
Member: 7-dehydrocholesterol reductase (EC 1.3.1.21). Genes: Dhcr7 (MALELE_R13069, A0A7K6GB22)
  cholesterol + NADP(+) = 7-dehydrocholesterol + NADPH + H(+) [RHEA:23984]
  7-dehydrodesmosterol + NADPH + H(+) = desmosterol + NADP(+) [RHEA:46740]
Member: Delta(14)-sterol reductase (EC 1.3.1.70). Genes: Lbr (MALELE_R04638, A0A7K6GCQ6)
  4,4-dimethyl-8,14-cholestadien-3beta-ol + NADPH + H(+) = 4,4-dimethyl-5alpha-cholest-8-en-3beta-ol + NADP(+) [RHEA:46812]
  4,4-dimethyl-5alpha-cholesta-8,24-dien-3beta-ol + NADP(+) = 4,4-dimethyl-5alpha-cholesta-8,14,24-trien-3beta-ol + NADPH + H(+) [RHEA:18561]
  5alpha-cholest-8,14-dien-3beta-ol + NADPH + H(+) = 5alpha-cholest-8-en-3beta-ol + NADP(+) [RHEA:46456]
